Organism: Natrinema pellirubrum DSM 15624. Proteins placed by automatic annotation (unreviewed entries).

Sub-pathway: L-homocysteine from S-adenosyl-L-homocysteine
Step 1 of 1: adenosylhomocysteinase (EC 3.13.2.1). Genes: ahcY (C488_19427, L0JFI3)
  S-adenosyl-L-homocysteine + H2O = L-homocysteine + adenosine [RHEA:21708]

Pathway: L-homocysteine biosynthesis (amino-acid biosynthesis) in Natrinema pellirubrum DSM 15624.
